Organism: Streptomyces boncukensis. Proteins placed by automatic annotation (unreviewed entries).

Sub-pathway: GMP from XMP (L-Gln route)
Step 1 of 1: GMP synthase (glutamine-hydrolyzing) (EC 6.3.5.2). Genes: guaA (G5C65_26145, A0A6G4X4G3)
  XMP + L-glutamine + ATP + H2O = GMP + L-glutamate + AMP + diphosphate + 2 H(+) [RHEA:11680]

Pathway: GMP biosynthesis (purine metabolism) in Streptomyces boncukensis.
